L-leucine biosynthesis in Leucobacter insecticola

Class: Amino-acid biosynthesis. Proteins placed by automatic annotation (unreviewed entries).

Sub-pathway: L-leucine from 3-methyl-2-oxobutanoate
Step 1 of 4: 2-isopropylmalate synthase (EC 2.3.3.13). Genes: leuA (G7067_09800, A0A6G8FJJ3)
  3-methyl-2-oxobutanoate + acetyl-CoA + H2O = (2S)-2-isopropylmalate + CoA + H(+) [RHEA:21524]
Step 2 of 4: 3-isopropylmalate dehydratase (EC 4.2.1.33). Genes: leuC (G7067_10305, A0A6G8FK09)
  (2R,3S)-3-isopropylmalate = (2S)-2-isopropylmalate [RHEA:32287]
Step 3 of 4: 3-isopropylmalate dehydrogenase (EC 1.1.1.85). Genes: leuB (G7067_07800, A0A6G8FJ91)
  (2R,3S)-3-isopropylmalate + NAD(+) = 4-methyl-2-oxopentanoate + CO2 + NADH [RHEA:32271]
Step 4 of 4: branched-chain-amino-acid transaminase (EC 2.6.1.42). Genes: G7067_07805 (A0A6G8FIS3)
  L-leucine + 2-oxoglutarate = 4-methyl-2-oxopentanoate + L-glutamate [RHEA:18321]
  L-isoleucine + 2-oxoglutarate = (S)-3-methyl-2-oxopentanoate + L-glutamate [RHEA:24801]
  L-valine + 2-oxoglutarate = 3-methyl-2-oxobutanoate + L-glutamate [RHEA:24813]
